AGORA2 Gemmiger formicilis ERR1203953, a genome-scale metabolic model of Gemmiger formicilis ERR1203953: subsystems with one or two reactions
Reactions are grouped by the subsystem they have in other AGORA2 strains.

- 2 Acetyl-CoA <=> Acetoacetyl-CoA + CoA in the cytoplasm. Acetyl Coenzyme A C-Acetyltransferase (EC 2.3.1.9), encoded by ERR1203953.contigs.RAST.CDS.2734 or ERR1203953.contigs.RAST.CDS.2734.
Subsystem: Tryptophan metabolism

- L-cysteinylglycine + H2O => L-cysteine + Glycine in the cytoplasm. Alanyl Aminopeptidase (Cys-Gly) (EC 3.4.11.1, 3.4.11.2, 3.4.11.23, 3.4.13.-, 3.4.13.18), encoded by ERR1203953.contigs.RAST.CDS.1613 or ERR1203953.contigs.RAST.CDS.2621.
- L-cysteinylglycine + L-glutamate => Reduced glutathione + H2O in the cytoplasm. Gamma-glutamyltransferase (EC 2.3.2.2), no gene assigned.
Subsystem: Glutathione metabolism

- Holocarboxylase (biotin covalent bound to Lys residue of apoC) + ATP + Bicarbonate => ADP + Carboxybiotin-carboxyl-carrier protein + H+ + phosphate in the cytoplasm. biotin-carboxyl-carrier-protein:carbon-dioxide ligase (ADP-forming), encoded by unknown genes and ERR1203953.contigs.RAST.CDS.2116 and unknown gene.
Subsystem: Biotin metabolism

- 2-Carboxy-2,5-dihydro-5-oxofuran-2-acetate + H+ => 5-Oxo-4,5-dihydrofuran-2-acetate + CO2 in the cytoplasm. 4-carboxymuconolactone decarboxylase (EC 4.1.1.44), encoded by ERR1203953.contigs.RAST.CDS.2213.
Subsystem: Benzoate degradation

- Coproporphyrinogen III + 2 H+ + O2 => 2 CO2 + 2 H2O + Protoporphyrinogen IX in the cytoplasm. Coproporphyrinogen Oxidase (O2 Required) (EC 1.3.3.3), encoded by ERR1203953.contigs.RAST.CDS.855.
Subsystem: Heme synthesis

- dTTP + D-Glucose 1-phosphate + H+ => dTDP-glucose(2-) + Diphosphate in the cytoplasm. Glucose-1-Phosphate Thymidylyltransferase (EC 2.7.7.24), encoded by ERR1203953.contigs.RAST.CDS.1741.
- dTDP-glucose(2-) => dTDP-4-dehydro-6-deoxy-alpha-D-glucose(2-) + H2O in the cytoplasm. DTDPglucose 4, 6-Dehydratase (EC 4.2.1.46), encoded by ERR1203953.contigs.RAST.CDS.1743.
Subsystem: Nucleotide sugar metabolism

- ATP + L-glutamate + tRNA (Glu) => AMP + L-Glutamyl-tRNA(Glu) + Diphosphate in the cytoplasm. Glutamyl-tRNA synthetase (EC 6.1.1.17), encoded by ERR1203953.contigs.RAST.CDS.1996.
Subsystem: tRNA Charging

- CO2 + H2O <=> H+ + Bicarbonate in the cytoplasm. Carboxylic Acid Dissociation (EC 4.2.1.1), no gene assigned.
Subsystem: Miscellaneous

- Isopentenyl diphosphate <=> Dimethylallyl diphosphate in the cytoplasm. Isopentenyl-Diphosphate D-Isomerase (EC 5.3.3.2), no gene assigned.
Subsystem: Squalene and cholesterol synthesis

- H+ + Oxaloacetate => CO2 + Pyruvate in the cytoplasm. Oxaloacetate Decarboxylase (EC 1.1.1.38, 1.1.1.40, 4.1.1.-, 4.1.1.3), encoded by ERR1203953.contigs.RAST.CDS.1039 or ERR1203953.contigs.RAST.CDS.1572.
- ATP + D-glycerate => 3-Phospho-D-glycerate + ADP + H+ in the cytoplasm. ATP:(R)-Glycerate 3-Phosphotransferase Ec:2.7.1.31, encoded by ERR1203953.contigs.RAST.CDS.99.
Subsystem: Unassigned

- H2O + Diphosphate => H+ + 2 phosphate in the cytoplasm. Inorganic Diphosphatase (EC 3.6.1.1), encoded by ERR1203953.contigs.RAST.CDS.254.
Subsystem: Oxidative phosphorylation

- Hydrogen peroxide + Reduced thioredoxin => 2 H2O + Oxidized thioredoxin in the cytoplasm. hydrogen peroxide reductase (thioredoxin) (EC 1.11.1.7), encoded by ERR1203953.contigs.RAST.CDS.325 or ERR1203953.contigs.RAST.CDS.21.
Subsystem: ROS detoxification

- ATP + L-cysteine + 1-deoxy-D-xylulose 5-phosphate + L-tyrosine => 4-Hydroxy-benzyl alcohol + 4-Methyl-5-(2-phosphoethyl)-thiazole + L-alanine + AMP + CO2 + H2O + H+ + Diphosphate in the cytoplasm. thiazole phosphate synthesis, encoded by unknown genes and (ERR1203953.contigs.RAST.CDS.1432 or ERR1203953.contigs.RAST.CDS.2385) and unknown genes.
- ATP + Thiamin => AMP + H+ + Thiamine diphosphate in the cytoplasm. Thiamin Pyrophosphokinase (Ec 2.7.6.2), encoded by ERR1203953.contigs.RAST.CDS.1516.
Subsystem: Thiamine metabolism

- H+ + NADPH + Oxidized thioredoxin <=> NADP+ + Reduced thioredoxin in the cytoplasm. Thioredoxin reductase (EC 1.8.1.9), encoded by ERR1203953.contigs.RAST.CDS.324.
Subsystem: Sulfur metabolism